# TPRG1L
Organism: Homo sapiens
Evidence: text mining, prediction, high-throughput screens or automatic expansion of pathway diagrams; not curated as such by hand
Identifier: Q5T0D9
Protein name: Tumor protein p63-regulated gene 1-like protein

Text-mined or predicted regulation:
CTCF (Transcriptional repressor CTCF) regulates transcription of TPRG1L [ARACNe-GTEx, PAZAR, DoRothEA confidence D; PMID 20219941, 21795385]
E2F4 (Transcription factor E2F4) regulates transcription of TPRG1L [PAZAR, DoRothEA confidence D; PMID 21247883]
ETS1 (Protein C-ets-1) regulates transcription of TPRG1L [PAZAR, DoRothEA confidence D; PMID 20019798]
HNF4A (Hepatocyte nuclear factor 4-alpha) regulates transcription of TPRG1L [PAZAR, DoRothEA confidence D; PMID 21646355]
Transcription factors without a cited paper, each regulates transcription of TPRG1L: EGR1, FOS [PAZAR, DoRothEA confidence D]; FOXA1 [ENCODE-proximal, JASPAR, PAZAR, DoRothEA confidence C]; FOXP1 [JASPAR, PAZAR, DoRothEA confidence C]